Putrescine biosynthesis via agmatine pathway in Enterococcus rivorum

Class: Amine and polyamine biosynthesis. Proteins placed by automatic annotation (unreviewed entries).

Sub-pathway: putrescine from N-carbamoylputrescine (transferase route)
Step 1 of 1: putrescine carbamoyltransferase (EC 2.1.3.6). Genes: ptcA (BCR26_07060, A0A1E5KS97)
  carbamoyl phosphate + putrescine = N-carbamoylputrescine + phosphate + H(+) [RHEA:21936]
